# Nitrogen metabolism - Skermanella rosea
KEGG pathway sroe00910
Organism: Skermanella rosea (Prokaryotes > Bacteria > Alphaproteobacteria > Skermanella)
Projected from a reference pathway through KEGG orthologs, so not all of it need apply to this organism.
Class: Metabolism > Energy metabolism

Denitrification, nitrate => nitrogen (module M00529, complete in this genome)
1) Nitrate <=> Nitrite. Nitrite + Acceptor + H2O <=> Nitrate + Reduced acceptor (R00798, EC 1.7.99.-). Catalysed by nitrate reductase / nitrite oxidoreductase, alpha subunit: JL101_010230; nitrate reductase / nitrite oxidoreductase, beta subunit: narH (JL101_010225); nitrate reductase gamma subunit: narI (JL101_010215); nitrate reductase (cytochrome): napA (JL101_025940), napA (JL101_034040).
  Alternative to step 1: Nitrate => Nitrite. 2 Ferrocytochrome + Nitrate <=> 2 Ferricytochrome + Nitrite + H2O (R03071, EC 1.9.6.1). Catalysed by nitrate reductase (cytochrome): napA.
2) Nitrite => Nitric oxide. Nitric oxide + H2O + Ferricytochrome c <=> Nitrite + Ferrocytochrome c + H+ (R00783, EC 1.7.2.1). Catalysed by nitrite reductase (NO-forming) / hydroxylamine reductase: JL101_026190. Alternatively: Nitric oxide + H2O + Oxidized azurin <=> Nitrite + Reduced azurin + H+ (R00785, EC 1.7.2.1). Catalysed by nitrite reductase (NO-forming) / hydroxylamine reductase: JL101_026190.
3) Nitric oxide => Nitrous oxide. Reaction R00294. No gene is listed for this step.
4) Nitrous oxide => Nitrogen. Nitrogen + 2 Ferricytochrome c + H2O <=> Nitrous oxide + 2 Ferrocytochrome c + 2 H+ (R02804, EC 1.7.2.4). Catalysed by nitrous-oxide reductase: nosZ (JL101_013220), nosZ (JL101_026370).

Assimilatory nitrate reduction, nitrate => ammonia (module M00531, complete in this genome)
1) Nitrate <=> Nitrite. Reaction R00798 (JL101_010230, narH, narI, napA), as in step 1 of module M00529.
2) Nitrite => Ammonia. Ammonia + 3 NAD+ + 2 H2O <=> Nitrite + 3 NADH + 3 H+ (R00787, EC 1.7.1.4). Catalysed by nitrite reductase [NAD(P)H] small subunit: nirD (JL101_018660); nitrite reductase [NAD(P)H] large subunit: nirB (JL101_018655). Alternatively: Ammonia + 3 NADP+ + 2 H2O <=> Nitrite + 3 NADPH + 3 H+ (R00789, EC 1.7.1.4). Catalysed by nitrite reductase [NAD(P)H] small subunit: nirD; nitrite reductase [NAD(P)H] large subunit: nirB.

Further reactions
  Nitrogen => Ammonia. 16 ATP + Nitrogen + 8 Reduced ferredoxin + 8 H+ + 16 H2O <=> 16 Orthophosphate + 16 ADP + 8 Oxidized ferredoxin + 2 Ammonia + Hydrogen (R05185, EC 1.18.6.1). Catalysed by nitrogenase molybdenum-iron protein alpha chain: nifD (JL101_016820); nitrogenase iron protein NifH: nifH (JL101_016825); nitrogenase molybdenum-iron protein beta chain: nifK (JL101_016815).
  Nitrate => Nitrite. Nitrate + Hydroquinone <=> Nitrite + Quinone + H2O (R09497, EC 1.7.5.1). Catalysed by nitrate reductase / nitrite oxidoreductase, alpha subunit: JL101_010230; nitrate reductase / nitrite oxidoreductase, beta subunit: narH; nitrate reductase gamma subunit: narI.
  Ammonia => L-Glutamine. ATP + L-Glutamate + Ammonia <=> ADP + Orthophosphate + L-Glutamine (R00253, EC 6.3.1.2). Catalysed by glutamine synthetase: glnA (JL101_010550), JL101_017225, JL101_019680.
  L-Glutamate <=> Ammonia. L-Glutamate + NAD+ + H2O <=> 2-Oxoglutarate + Ammonia + NADH + H+ (R00243, EC 1.4.1.2). Catalysed by glutamate dehydrogenase: JL101_028060.
  L-Glutamate <=> Ammonia. L-Glutamate + NADP+ + H2O <=> 2-Oxoglutarate + Ammonia + NADPH + H+ (R00248, EC 1.4.1.13). Catalysed by glutamate synthase (NADPH) large chain: gltB (JL101_005045).
  L-Glutamine => L-Glutamate. 2 L-Glutamate + NADP+ <=> L-Glutamine + 2-Oxoglutarate + NADPH + H+ (R00114, EC 1.4.1.13). Catalysed by glutamate synthase (NADPH) large chain: gltB.
  CO2 => HCO3-. HCO3- + H+ <=> CO2 + H2O (R10092, EC 4.2.1.1). Catalysed by carbonic anhydrase: JL101_010205.
  HCO3- + Cyanate => Carbamate. Cyanate + H+ + HCO3- <=> CO2 + Carbamate (R03546, EC 4.2.1.104). Catalysed by cyanate lyase: cynS (JL101_000750).
  Hydroxylamine => Ammonia. Ammonia + NAD+ + H2O <=> Hydroxylamine + NADH + H+ (R00143, EC 1.7.99.1). Catalysed by nitrite reductase (NO-forming) / hydroxylamine reductase: JL101_026190.

Other genes on the map
  JL101_010235: NarK family nitrate\/nitrite MFS transporter [K02575]
  JL101_010240: NarK\/NasA family nitrate transporter [K02575]
  ntrB (JL101_018645): nitrate ABC transporter permease [K15577]
  JL101_018650: ABC transporter ATP-binding protein [K15578; EC 7.3.2.4]

Modules complete in this genome
  Denitrification, nitrate => nitrogen (M00529)
  Assimilatory nitrate reduction, nitrate => ammonia (M00531)
  Nitrogen fixation, nitrogen => ammonia (M00175)
